# Thiamine metabolism - Catalinimonas niigatensis
KEGG pathway cnq00730
Organism: Catalinimonas niigatensis (Prokaryotes > Bacteria > Bacteroidota > Catalinimonas)
Projected from a reference pathway through KEGG orthologs, so not all of it need apply to this organism.
Only part of this genome's gene assignments is listed here.
Class: Metabolism > Metabolism of cofactors and vitamins

Reactions
Thiamin monophosphate => Thiamin diphosphate. ATP + Thiamin monophosphate <=> ADP + Thiamin diphosphate (R00617, EC 2.7.4.16). Catalysed by thiamine-monophosphate kinase: thiL (PZB72_09700).
Thiamin monophosphate => Thiamine. Thiamin monophosphate + H2O <=> Thiamine + Orthophosphate (R02135, EC 3.1.3.100). Catalysed by ribosome biogenesis GTPase / thiamine phosphate phosphatase: rsgA (PZB72_15930).
Thiamin diphosphate => Thiamin monophosphate. Thiamin diphosphate + H2O <=> Thiamin monophosphate + Orthophosphate (R00615, EC 3.6.1.-). Catalysed by ribosome biogenesis GTPase / thiamine phosphate phosphatase: rsgA.
D-Glyceraldehyde 3-phosphate + Pyruvate => 1-Deoxy-D-xylulose 5-phosphate. Pyruvate + D-Glyceraldehyde 3-phosphate <=> 1-Deoxy-D-xylulose 5-phosphate + CO2 (R05636, EC 2.2.1.7). Catalysed by 1-deoxy-D-xylulose-5-phosphate synthase: dxs (PZB72_16455).
